# Oxidative phosphorylation - Desulfurobacterium thermolithotrophum
KEGG pathway dte00190
Organism: Desulfurobacterium thermolithotrophum (Prokaryotes > Bacteria > Aquificota > Desulfurobacterium)
Projected from a reference pathway through KEGG orthologs, so not all of it need apply to this organism.
Only part of this genome's gene assignments is listed here.
Class: Metabolism > Energy metabolism

Reactions
  Succinate + Quinone => Fumarate + Hydroquinone. Quinone + Succinate <=> Hydroquinone + Fumarate (R02164, EC 1.3.5.1). Catalysed by succinate dehydrogenase flavoprotein subunit: Dester_0444; succinate dehydrogenase iron-sulfur subunit: Dester_0443; succinate dehydrogenase cytochrome b subunit: Dester_0442, Dester_0447.
  Ubiquinone + NADH + H+ => Ubiquinol + NAD+. Ubiquinone + NADH + H+ + 4 H+ <=> Ubiquinol + NAD+ + 4 H+ (R11945, EC 7.1.1.2). Catalysed by NADH-quinone oxidoreductase subunit A: Dester_1181; NADH-quinone oxidoreductase subunit B: Dester_1182; NADH-quinone oxidoreductase subunit C: Dester_1184; NADH-quinone oxidoreductase subunit D: Dester_1185; NADH-quinone oxidoreductase subunit E: Dester_0416; NADH-quinone oxidoreductase subunit F: Dester_0415; NADH-quinone oxidoreductase subunit H: Dester_1186; NADH-quinone oxidoreductase subunit J: Dester_1188; NADH-quinone oxidoreductase subunit L: Dester_1190; NADH-quinone oxidoreductase subunit M: Dester_1191; NADH-quinone oxidoreductase subunit N: Dester_1192.

Other genes on the map
  Dester_0315: cytochrome bd ubiquinol oxidase subunit I [K00425; EC 7.1.1.7]
  Dester_0314: cytochrome d ubiquinol oxidase, subunit II [K00426; EC 7.1.1.7]
  Dester_1013: Polyphosphate kinase [K00937; EC 2.7.4.1]
  Dester_1338: Inorganic pyrophosphatase [K01507; EC 3.6.1.1]
  Dester_1248: ATP synthase subunit b [K02109]
  Dester_1249: ATP synthase subunit b [K02109]
  Dester_1251: ATP synthase subunit alpha [K02111; EC 7.1.2.2, 7.2.2.1]
  Dester_1253: ATP synthase subunit beta [K02112; EC 7.1.2.2, 7.2.2.1]
  Dester_1250: ATP synthase subunit delta [K02113]

Modules complete in this genome
  F-type ATPase, prokaryotes and chloroplasts (M00157)
